Murein Biosynthesis in Novosphingobium barchaimii LL02
Subsystem of EMBL GEMs Novosphingobium barchaimii LL02, a genome-scale metabolic model of Novosphingobium barchaimii LL02. It holds 12 reactions and 6 genes.
The model file names no subsystems; reactions are grouped by the subsystem or pathway that their identifiers have in BiGG, VMH, KEGG or MetaCyc, so a group may be only a fragment of its pathway.

1. Murein D,D-carboxypeptidase (murein5p3p) (periplasm) (MDDCP5pp), EC 3.4.16.4
   H2O + Two linked disacharide pentapeptide and tripeptide murein units (uncrosslinked, middle of chain) → D-Alanine + Two linked disacharide tetrapeptide and tripeptide murein units (uncrosslinked, middle of chain)  (periplasm)
   Genes: WP_059150143.1

2. Murein L,D-carboxypeptidase (murein4p3p) (periplasm) (MLDCP2Bpp), EC 3.4.17.13
   H2O + Two linked disacharide tetrapeptide and tripeptide murein units (uncrosslinked, middle of chain) → D-Alanine + Two linked disacharide tripeptide murein units (uncrosslinked, middle of chain)  (periplasm)

3. Murein polymerizing transglycosylase (MPTG)
   2 Undecaprenyl-diphospho-N-acetylmuramoyl-(N-acetylglucosamine)-L-ala-D-glu-meso-2,6-diaminopimeloyl-D-ala-D-ala [cytosol] → 2 H+ [cytosol] + 2 Undecaprenyl diphosphate [cytosol] + Two linked disacharide pentapeptide murein units (uncrosslinked, middle of chain) [periplasm]
   Genes: WP_059150391.1 or WP_059151648.1 or WP_059152321.1

4. Murein crosslinking transpeptidase 1A:(A2pm->D-ala) (periplasm) (MCTP1App)
   Two linked disacharide pentapeptide murein units (uncrosslinked, middle of chain) → D-Alanine + Two disacharide linked murein units, pentapeptide crosslinked tetrapeptide (A2pm->D-ala) (middle of chain)  (periplasm)
   Genes: WP_059150765.1 or WP_059151648.1

5. Murein D,D-carboxypeptidase (murein5px4p) (periplasm) (MDDCP1pp), EC 3.4.16.4
   H2O + Two disacharide linked murein units, pentapeptide crosslinked tetrapeptide (A2pm->D-ala) (middle of chain) → D-Alanine + Two disacharide linked murein units, tetrapeptide corsslinked tetrapeptide (A2pm->D-ala) (middle of chain)  (periplasm)
   Genes: WP_059150143.1

6. Murein crosslinking transpeptidase 1B:(A2pm->A2pm) (periplasm) (MCTP1Bpp)
   Two linked disacharide pentapeptide murein units (uncrosslinked, middle of chain) → D-Alanyl-D-alanine + Two disacharide linked murein units, pentapeptide corsslinked tripeptide (A2pm->A2pm) (middle of chain)  (periplasm)
   Genes: WP_059150765.1

7. Murein D,D-carboxypeptidase (murein5p5p) (periplasm) (MDDCP3pp), EC 3.4.16.4
   H2O + Two linked disacharide pentapeptide murein units (uncrosslinked, middle of chain) → D-Alanine + Two linked disacharide pentapeptide and tetrapeptide murein units (uncrosslinked, middle of chain)  (periplasm)
   Genes: WP_059150143.1

8. Murein D,D-carboxypeptidase (murein5p4p) (periplasm) (MDDCP4pp), EC 3.4.16.4
   H2O + Two linked disacharide pentapeptide and tetrapeptide murein units (uncrosslinked, middle of chain) → D-Alanine + Two linked disacharide tetrapeptide murein units (uncrosslinked, middle of chain)  (periplasm)
   Genes: WP_059150143.1

9. Murein L,D-carboxypeptidase (murein4p4p) (periplasm) (MLDCP1Bpp), EC 3.4.17.13
   H2O + Two linked disacharide tetrapeptide murein units (uncrosslinked, middle of chain) → D-Alanine + Two linked disacharide tetrapeptide and tripeptide murein units (uncrosslinked, middle of chain)  (periplasm)

10. Murein polymerizing transglycosylase 2 (three linked units) (MPTG2)
   Undecaprenyl-diphospho-N-acetylmuramoyl-(N-acetylglucosamine)-L-ala-D-glu-meso-2,6-diaminopimeloyl-D-ala-D-ala [cytosol] + Two linked disacharide pentapeptide murein units (uncrosslinked, middle of chain) [periplasm] → H+ [cytosol] + Undecaprenyl diphosphate [cytosol] + Three linked disacharide pentapeptide murein units (uncrosslinked, middle of chain) [periplasm]
   Genes: WP_059149659.1

11. Murein crosslinking transpeptidase 1A:(A2pm->D-ala) (periplasm) (MCTP2App)
   Three linked disacharide pentapeptide murein units (uncrosslinked, middle of chain) → 2 D-Alanine + Three disacharide linked murein units (pentapeptide crosslinked tetrapeptide (A2pm->D-ala) tetrapeptide corsslinked tetrapeptide (A2pm->D-ala)) (middle of chain)  (periplasm)
   Genes: WP_059150765.1 or WP_059151648.1

12. Murein D,D-carboxypeptidase (murein5px4px4p) (periplasm) (MDDCP2pp), EC 3.4.16.4
   H2O + Three disacharide linked murein units (pentapeptide crosslinked tetrapeptide (A2pm->D-ala) tetrapeptide corsslinked tetrapeptide (A2pm->D-ala)) (middle of chain) → D-Alanine + Three disacharide linked murein units (tetrapeptide crosslinked tetrapeptide (A2pm->D-ala) & tetrapeptide corsslinked tetrapeptide (A2pm->D-ala)) (middle of chain)  (periplasm)
   Genes: WP_059150143.1

Genes: WP_059150765.1, WP_059151648.1, WP_059150143.1, WP_059150391.1, WP_059152321.1, WP_059149659.1